Pyruvate fermentation to lactate in Oxynema aestuarii AP17

Class: Fermentation. Proteins placed by automatic annotation (unreviewed entries).

Sub-pathway: (S)-lactate from pyruvate
Step 1 of 1: L-lactate dehydrogenase (EC 1.1.1.27). Genes: ldh (HCG48_24035, A0A6H1U561)
  (S)-lactate + NAD(+) = pyruvate + NADH + H(+) [RHEA:23444]
